One subsystem of 9601 (GEMsforTrophicLevels), a genome-scale metabolic model of Pongo abelii: 22 reactions and 27 genes.

1. HMR_7128, EC 2.7.7.4
   ATP + H+ + selenate -> adenylylselenate + PPi  (cytosol)
   Genes: PAPSS2 or PAPSS1

2. HMR_7129, EC 2.7.1.25
   adenylylselenate + ATP -> 3-phosphoadenylylselenate + ADP + H+  (cytosol)
   Genes: PAPSS2 or PAPSS1

3. HMR_7130
   3-phosphoadenylylselenate + NADPH -> H+ + NADP+ + PAP + selenite  (cytosol)

4. HMR_7131, EC 1.8.1.9
   4 H+ + 3 NADPH + selenite <-> 3 H2O + 3 NADP+ + selenide  (cytosol)
   Genes: TXNRD1 or TXNRD2 or TXNRD3

5. HMR_7132, EC 2.7.9.3
   ATP + H2O + selenide -> AMP + Pi + selenophosphate  (cytosol)
   Genes: SEPHS1

6. HMR_7133, EC 4.4.1.16
   alanine + H+ + pyridoxal-phosphate + selenide <-> pyridoxine-phosphate + selenocysteine  (cytosol)
   Genes: SCLY

7. HMR_7134, EC 4.4.1.1
   H2O + selenocystathionine <-> 2-oxobutyrate + H+ + NH3 + selenocysteine  (cytosol)
   Genes: CTH

8. HMR_7137, EC 4.4.1.1
   H2O + selenomethionine <-> 2-oxobutyrate + H+ + methaneselenol + NH3  (cytosol)
   Genes: CTH

9. HMR_7140, EC 2.1.1.9
   H+ + SAH + se-methyl-L-selenocysteine <-> SAM + selenocysteine  (cytosol)

10. HMR_7135, EC 4.2.1.22
   H2O + selenocystathionine -> selenohomocysteine + serine  (cytosol)
   Genes: CBS

11. HMR_7136, EC 3.3.1.1
   H2O + se-adenosyl-L-selenohomocysteine <-> adenosine + selenohomocysteine  (cytosol)
   Genes: AHCYL1 or AHCY or AHCYL2

12. HMR_7138, EC 1.14.13.8
   H+ + NADPH + O2 + selenomethionine -> H2O + NADP+ + selenomethionine-se-oxide  (cytosol)
   Genes: FMO4 or FMO1 or FMO2 or ENSPPYG00000000519 or FMO5
   Evidence: PMID 17173378, 15037206

13. HMR_7139, EC 2.5.1.6
   ATP + H2O + selenomethionine <-> Pi + PPi + se-adenosylselenomethionine  (cytosol)
   Genes: MAT1A or MAT2A or MAT2B

14. HMR_7141, EC 4.4.1.16
   H2O + se-methyl-L-selenocysteine -> H+ + methaneselenol + NH3 + pyruvate  (cytosol)
   Genes: SCLY

15. HMR_7620, EC 6.1.1.10
   ATP + selenomethionine + tRNA(met) -> AMP + PPi + selenomethionyl-tRNA(met)  (cytosol)
   Genes: MARS1 or MARS2

16. HMR_7647, EC 1.4.3.3
   D-alanine + H2O + O2 -> H+ + H2O2 + NH3 + pyruvate  (peroxisome)
   Genes: DAO

17. HMR_8640, EC 2.1.1.37
   DNA + se-adenosylselenomethionine -> DNA-5-methylcytosine + H+ + se-adenosyl-L-selenohomocysteine  (nucleus)
   Genes: (DNMT1 and DNMT3B) or TRDMT1 or DNMT3A

18. HMR_8689, EC 1.4.3.3
   D-arginine + H2O + O2 -> 5-guanidino-2-oxopentanoate + H+ + H2O2 + NH3  (peroxisome)
   Genes: DAO

19. HMR_8690, EC 1.4.3.3
   D-ornithine + H2O + O2 -> 5-amino-2-oxopentanoic acid + H+ + H2O2 + NH3  (peroxisome)
   Genes: DAO

20. Methionine Synthase, EC 2.1.1.13
   5-methyl-THF + selenohomocysteine -> H+ + THF + selenomethionine  (nucleus)

21. Methionine Synthase, EC 2.1.1.13
   5-methyl-THF + selenohomocysteine -> H+ + selenomethionine + THF  (endoplasmic reticulum)

22. Flavin-Containing Monooxygenase, EC 1.14.13.8
   H+ + NADPH + O2 + selenomethionine -> H2O + NADP+ + selenomethionine-se-oxide  (endoplasmic reticulum)
   Genes: FMO4 or FMO1 or FMO2 or ENSPPYG00000000519 or FMO5

Genes: PAPSS2, PAPSS1, TXNRD1, TXNRD2, TXNRD3, SEPHS1, SCLY, CTH, CBS, AHCYL1, AHCY, AHCYL2, FMO4, FMO1, FMO2, ENSPPYG00000000519, FMO5, MAT1A, MAT2A, MAT2B, MARS1, MARS2, DAO, DNMT1, DNMT3B, TRDMT1, DNMT3A

Subsystem: Metabolism of other amino acids